Lysine metabolism in Pseudonocardia dioxanivorans CB1190
Subsystem of EMBL GEMs Pseudonocardia dioxanivorans CB1190, a genome-scale metabolic model of Pseudonocardia dioxanivorans CB1190. It holds 6 reactions and 6 genes.
The model file names no subsystems; reactions are grouped by the subsystem or pathway that their identifiers have in BiGG, VMH, KEGG or MetaCyc, so a group may be only a fragment of its pathway.

1. Lysine oxygenase (LYSMO), EC 1.13.12.2
   L-Lysine + O2 → CO2 + H+ + H2O + 5-Aminopentanamide  (cytosol)

2. APENTAMAH, EC 3.5.1.30
   H2O + 5-Aminopentanamide → 5-Aminopentanoate + Ammonia  (cytosol)

3. 5-aminopentanoate:2-oxoglutarate aminotransferase (APTNAT), EC 2.6.1.48
   2-Oxoglutarate + 5-Aminopentanoate ⇌ L-Glutamate + 5-Oxopentanoate  (cytosol)
   Genes: WP_013673231.1

4. Glutarate-semialdehyde:NAD+ oxidoreductase (OXPTNDH), EC 1.2.1.20
   H2O + NAD+ + 5-Oxopentanoate → 2 H+ + NADH + Glutarate  (cytosol)
   Genes: WP_013672786.1 or WP_041761446.1

5. Glutaryl-CoA synthetase (GLCOAS), EC 6.2.1.6
   ATP + CoA + Glutarate → ADP + Phosphate + Glutaryl-CoA  (cytosol)
   Genes: WP_013678267.1

6. Glutaryl-CoA dehydrogenase (citosol) (GLUTCOADHc), EC 1.3.99.7
   FAD + H+ + Glutaryl-CoA → Crotonoyl-CoA + CO2 + FADH2  (cytosol)
   Genes: WP_013672756.1 or WP_083845075.1

Genes: WP_013673231.1, WP_013678267.1, WP_013672756.1, WP_083845075.1, WP_013672786.1, WP_041761446.1